# Photosynthesis > photophosphorylation > cytochrome b6/f complex > assembly > CCS cytochrome f/c6 maturation system (system II) > assembly factor (Ccs1/CcsB)

Organism: Lolium perenne
Source: MapMan bin assignment (PLAZA 5.0)

Genes assigned to this bin (1):
- V3.Lp_chr4_0G4724

Identifier: 1.1.2.9.2.2
Parent bin: Photosynthesis > photophosphorylation > cytochrome b6/f complex > assembly > CCS cytochrome f/c6 maturation system (system II)
